Organism: Nitrosopumilus oxyclinae. Proteins placed by automatic annotation (unreviewed entries).

Sub-pathway: isopentenyl diphosphate from (R)-mevalonate
Step 1 of 3: mevalonate kinase (EC 2.7.1.36). Genes: mvk (C5F49_01680, A0A7D5M0Q7)
  (R)-mevalonate + ATP = (R)-5-phosphomevalonate + ADP + H(+) [RHEA:17065]

Pathway: isopentenyl diphosphate biosynthesis via mevalonate pathway (isoprenoid biosynthesis) in Nitrosopumilus oxyclinae.
